Glycolysis / Gluconeogenesis in Leptospira weilii serovar Topaz str LT2116
Subsystem of EMBL GEMs Leptospira weilii serovar Topaz str LT2116, a genome-scale metabolic model of Leptospira weilii serovar Topaz str LT2116. It holds 13 reactions and 16 genes.
The model file names no subsystems; reactions are grouped by the subsystem or pathway that their identifiers have in BiGG, VMH, KEGG or MetaCyc, so a group may be only a fragment of its pathway.

reaction | equation | compartment | EC | gene rule | PMID
Enolase | D-Glycerate 2-phosphate ⇌ H2O + Phosphoenolpyruvate | cytosol | 4.2.1.11 | - | -
Pyruvate kinase | ADP + H+ + Phosphoenolpyruvate → ATP + Pyruvate | cytosol | 2.7.1.40 | WP_004507465.1 or WP_004508525.1 | -
L-lactate dehydrogenase | L-Lactate + Nicotinamide adenine dinucleotide ⇌ H+ + Nicotinamide adenine dinucleotide - reduced + Pyruvate | cytosol | 1.1.1.27 | - | -
Pyruvate dehydrogenase | Coenzyme A + Nicotinamide adenine dinucleotide + Pyruvate → Acetyl-CoA + CO2 + Nicotinamide adenine dinucleotide - reduced | cytosol | 2.3.1.12 | WP_004504614.1 and WP_004506053.1 and WP_004506055.1 and WP_004506060.1 | -
Fructose-bisphosphate aldolase | D-Fructose 1,6-bisphosphate ⇌ Dihydroxyacetone phosphate + Glyceraldehyde 3-phosphate | cytosol | 4.1.2.13 | WP_004506389.1 | -
Triose-phosphate isomerase | Dihydroxyacetone phosphate ⇌ Glyceraldehyde 3-phosphate | cytosol | 5.3.1.1 | WP_004505552.1 or WP_004505564.1 | -
Glyceraldehyde-3-phosphate dehydrogenase | Glyceraldehyde 3-phosphate + Nicotinamide adenine dinucleotide + Phosphate ⇌ 3-Phospho-D-glyceroyl phosphate + H+ + Nicotinamide adenine dinucleotide - reduced | cytosol | 1.2.1.59 | WP_004505496.1 | -
Phosphoglycerate kinase | 3-Phospho-D-glycerate + ATP ⇌ 3-Phospho-D-glyceroyl phosphate + ADP | cytosol | 2.7.2.3 | WP_004505564.1 | -
Fructose-bisphosphatase | D-Fructose 1,6-bisphosphate + H2O → D-Fructose 6-phosphate + Phosphate | cytosol | 3.1.3.11 | WP_036091951.1 | -
Glucose-6-phosphate isomerase | D-Glucose 6-phosphate ⇌ D-Fructose 6-phosphate | cytosol | 5.3.1.9 | WP_004505336.1 | -
Glycine-cleavage complex | Nicotinamide adenine dinucleotide + Dihydrolipolprotein → H+ + Nicotinamide adenine dinucleotide - reduced + Lipoylprotein | cytosol | 1.8.1.4 | WP_004504614.1 or WP_004507887.1 | -
Hexokinase (D-glucose:ATP) | ATP + D-Glucose → ADP + D-Glucose 6-phosphate + H+ | cytosol | 2.7.1.2 | WP_004504829.1 | -
Phosphoglycerate mutase | D-Glycerate 2-phosphate ⇌ 3-Phospho-D-glycerate | cytosol | 5.4.2.12 | WP_004504469.1 or WP_004507363.1 | -

Genes: WP_004506389.1, WP_036091951.1, WP_004505496.1, WP_004504614.1, WP_004507887.1, WP_004504829.1, WP_004506053.1, WP_004506055.1, WP_004506060.1, WP_004505336.1, WP_004505564.1, WP_004504469.1, WP_004507363.1, WP_004507465.1, WP_004508525.1, WP_004505552.1